Pathway: Cyanoamino acid metabolism - Pseudarthrobacter sulfonivorans
KEGG pathway psul00460
Organism: Pseudarthrobacter sulfonivorans (Prokaryotes > Bacteria > Actinomycetota > Pseudarthrobacter)
The steps and any description are KEGG's general ones. This genome's genes are matched to them by orthology.
Class: Metabolism > Metabolism of other amino acids

Reactions:
- 3-Cyano-L-alanine => gamma-Glutamyl-beta-cyanoalanine. 3-Cyano-L-alanine + L-Glutamate <=> gamma-Glutamyl-beta-cyanoalanine + H2O (R03970, EC 2.3.2.2). Catalysed by gamma-glutamyltranspeptidase / glutathione hydrolase: AU252_22220.
- 3-Aminopropiononitrile => gamma-Glutamyl-beta-aminopropiononitrile. 3-Aminopropiononitrile + L-Glutamate <=> gamma-Glutamyl-beta-aminopropiononitrile + H2O (R03971, EC 2.3.2.2). Catalysed by gamma-glutamyltranspeptidase / glutathione hydrolase: AU252_22220.
- Dhurrin => (S)-4-Hydroxymandelonitrile. Dhurrin + H2O <=> (S)-4-Hydroxymandelonitrile + beta-D-Glucose (R10035, EC 3.2.1.21). Catalysed by beta-glucosidase: AU252_01675, AU252_00470, AU252_10135; beta-glucosidase: AU252_14265, AU252_16845.
- Glycine <=> L-Serine. 5,10-Methylenetetrahydrofolate + Glycine + H2O <=> Tetrahydrofolate + L-Serine (R00945, EC 2.1.2.1). Catalysed by glycine hydroxymethyltransferase: AU252_15240, AU252_09420, AU252_04525.
- Prunasin => Mandelonitrile. Prunasin + H2O <=> Mandelonitrile + D-Glucose (R02558, EC 3.2.1.21). Catalysed by beta-glucosidase: AU252_01675, AU252_00470, AU252_10135; beta-glucosidase: AU252_14265, AU252_16845.
- Amygdalin => Prunasin. Prunasin + D-Glucose <=> Amygdalin + H2O (R02985, EC 3.2.1.21). Catalysed by beta-glucosidase: AU252_01675, AU252_00470, AU252_10135; beta-glucosidase: AU252_14265, AU252_16845.
- Lotaustralin => (2R)-2-Hydroxy-2-methylbutanenitrile. Lotaustralin + H2O <=> (2R)-2-Hydroxy-2-methylbutanenitrile + beta-D-Glucose (R10039, EC 3.2.1.21). Catalysed by beta-glucosidase: AU252_01675, AU252_00470, AU252_10135; beta-glucosidase: AU252_14265, AU252_16845.
- Linamarin => Acetone cyanohydrin. Linamarin + H2O <=> Acetone cyanohydrin + beta-D-Glucose (R10040, EC 3.2.1.21). Catalysed by beta-glucosidase: AU252_01675, AU252_00470, AU252_10135; beta-glucosidase: AU252_14265, AU252_16845.
